Organism: Rozella allomycis CSF55. Proteins placed by automatic annotation (unreviewed entries).

Member: 3-hydroxyisobutyrate dehydrogenase (EC 1.1.1.31). Genes: O9G_005288 (A0A075ARP7)
  3-hydroxy-2-methylpropanoate + NAD(+) = 2-methyl-3-oxopropanoate + NADH + H(+) [RHEA:17681]

Pathway: L-valine degradation (amino-acid degradation) in Rozella allomycis CSF55.
